Pathway: Carbapenem biosynthesis - Xenorhabdus nematophila ATCC 19061
KEGG pathway xne00332
Organism: Xenorhabdus nematophila ATCC 19061 (Prokaryotes > Bacteria > Enterobacteria > Xenorhabdus)
Projected from a reference pathway through KEGG orthologs, so not all of it need apply to this organism.
Class: Metabolism > Biosynthesis of other secondary metabolites

Carbapenems are broad-spectrum beta-lactam antibiotics, which are often considered as the antibiotics of last resort. A naturally occurring carbapenem, thienamycin, was first discovered in Streptomyces cattleya. This diagram shows how a simple carbapenem, carbapenem-3-carboxylate, is synthesized from malonyl-CoA and pyrroline-5-carboxylate. For structurally complex carbapenems, such as thienamycin, olivanic acid, epi-thienamycin and carbapenems of the OA-6129 group, uncertainty remains about the mechanism and timing for the inversion of the C-5 carbapenam bridgehead, the desaturation of the C-2/C-3 bond and the attachment of the C-2 and C-6 side chains.

## Reactions
- L-Glutamate => L-Glutamyl 5-phosphate. ATP + L-Glutamate <=> ADP + L-Glutamyl 5-phosphate (R00239, EC 2.7.2.11). Catalysed by glutamate 5-kinase: proB (XNC1_1255).
- L-Glutamyl 5-phosphate => L-Glutamate 5-semialdehyde. L-Glutamate 5-semialdehyde + Orthophosphate + NADP+ <=> L-Glutamyl 5-phosphate + NADPH + H+ (R03313, EC 1.2.1.41). Catalysed by glutamate-5-semialdehyde dehydrogenase: proA (XNC1_1256).
